A KEGG organism pathway
Organism: Nothobranchius furzeri (turquoise killifish) (Eukaryotes > Animals > Fishes > other Teleostei)
Derived from the reference map by orthology, which does not show that the pathway is active here.

Reactions
- 1D-myo-Inositol 3-phosphate => myo-Inositol. 1D-myo-Inositol 3-phosphate + H2O <=> myo-Inositol + Orthophosphate (R01187, EC 3.1.3.25). Catalysed by myo-inositol-1(or 4)-monophosphatase: impa2 (107382596), 107382598, 107397116.
- myo-Inositol + CDP-diacylglycerol => 1-Phosphatidyl-D-myo-inositol. CDP-diacylglycerol + myo-Inositol <=> CMP + 1-Phosphatidyl-D-myo-inositol (R01802, EC 2.7.8.11). Catalysed by CDP-diacylglycerol--inositol 3-phosphatidyltransferase: cdipt (107394984).
- 1-Phosphatidyl-D-myo-inositol => 1,2-Diacyl-sn-glycerol + Inositol 1-phosphate. 1-Phosphatidyl-D-myo-inositol + H2O <=> Inositol 1-phosphate + 1,2-Diacyl-sn-glycerol (R03332, EC 3.1.4.11). Catalysed by phosphatidylinositol phospholipase C, gamma-1: plcg1 (107391021), 107393039; phosphatidylinositol phospholipase C, delta: plcd3a (107378556), plcd1a (107382825), 107384265, plcd4a (107384528), plcd4b (107395431), plcd3b (107395436); phosphatidylinositol phospholipase C, beta: plcb1 (107376107), plcb3 (107377124), plcb4 (107378065), plcb1l (107378111), plcb2 (107392485); phosphatidylinositol phospholipase C, gamma-2: plcg2 (107389305); phosphatidylinositol phospholipase C, epsilon: plce1 (107387902).
- Inositol 1-phosphate => myo-Inositol. Inositol 1-phosphate + H2O <=> myo-Inositol + Orthophosphate (R01185, EC 3.1.3.25). Catalysed by myo-inositol-1(or 4)-monophosphatase: impa2, 107382598, 107397116.
- 1,2-Diacyl-sn-glycerol => Phosphatidate. ATP + 1,2-Diacyl-sn-glycerol <=> ADP + Phosphatidate (R02240, EC 2.7.1.107). Catalysed by diacylglycerol kinase (ATP): si:dkey-172j4.3 (107376992), dgkb (107379192), dgkd (107379929), dgkq (107380880), dgkab (107385616), dgki (107387345), dgkzb (107389118), dgkg (107389555), dgkaa (107390385), dgke (107395723).
- Phosphatidate => CDP-diacylglycerol. CTP + Phosphatidate <=> Diphosphate + CDP-diacylglycerol (R01799, EC 2.7.7.41). Catalysed by phosphatidate cytidylyltransferase: cds1 (107386064), cds2 (107393519).
- 1-Phosphatidyl-D-myo-inositol => 1-Phosphatidyl-1D-myo-inositol 4-phosphate. ATP + 1-Phosphatidyl-D-myo-inositol <=> ADP + 1-Phosphatidyl-1D-myo-inositol 4-phosphate (R03361, EC 2.7.1.67). Catalysed by phosphatidylinositol 4-kinase A: pi4kab (107394266), pi4kaa (107395697); phosphatidylinositol 4-kinase type 2: pi4k2a (107375338), pi4k2b (107393336); phosphatidylinositol 4-kinase B: pi4kb (107379007), pi4kb (107394457).
- 1-Phosphatidyl-1D-myo-inositol 4-phosphate => 1-Phosphatidyl-D-myo-inositol 4,5-bisphosphate. ATP + 1-Phosphatidyl-1D-myo-inositol 4-phosphate <=> ADP + 1-Phosphatidyl-D-myo-inositol 4,5-bisphosphate (R03469, EC 2.7.1.68). Catalysed by 1-phosphatidylinositol-4-phosphate 5-kinase: 107375032, pip5k1ab (107379733), 107384120, pip5k1ca (107393349), pip5k1bb (107393902), 107394645.
- 1-Phosphatidyl-D-myo-inositol 4,5-bisphosphate => D-myo-Inositol 1,4,5-trisphosphate + 1,2-Diacyl-sn-glycerol. 1-Phosphatidyl-D-myo-inositol 4,5-bisphosphate + H2O <=> D-myo-Inositol 1,4,5-trisphosphate + 1,2-Diacyl-sn-glycerol (R03435, EC 3.1.4.11). Catalysed by phosphatidylinositol phospholipase C, gamma-1: plcg1, 107393039; phosphatidylinositol phospholipase C, delta: plcd3a, plcd1a, 107384265, plcd4a, plcd4b, plcd3b; phosphatidylinositol phospholipase C, beta: plcb1, plcb3, plcb4, plcb1l, plcb2; phosphatidylinositol phospholipase C, gamma-2: plcg2; phosphatidylinositol phospholipase C, epsilon: plce1.
- D-myo-Inositol 1,4,5-trisphosphate => 1D-myo-Inositol 1,4-bisphosphate. D-myo-Inositol 1,4,5-trisphosphate + H2O <=> 1D-myo-Inositol 1,4-bisphosphate + Orthophosphate (R03394, EC 3.1.3.56). Catalysed by inositol polyphosphate 5-phosphatase INPP5A: inpp5a (107375791), inpp5l (107393728).
- 1D-myo-Inositol 1,4-bisphosphate => myo-Inositol 4-phosphate. 1D-myo-Inositol 1,3,4-trisphosphate + H2O <=> D-myo-Inositol 3,4-bisphosphate + Orthophosphate (R03427, EC 3.1.3.57). Catalysed by inositol polyphosphate 1-phosphatase: inpp1 (107385611).
- myo-Inositol 4-phosphate => myo-Inositol. myo-Inositol 4-phosphate + H2O <=> myo-Inositol + Orthophosphate (R01186, EC 3.1.3.25). Catalysed by myo-inositol-1(or 4)-monophosphatase: impa2, 107382598, 107397116.
- D-myo-Inositol 1,4,5-trisphosphate => 1D-myo-Inositol 1,3,4,5-tetrakisphosphate. ATP + D-myo-Inositol 1,4,5-trisphosphate <=> ADP + 1D-myo-Inositol 1,3,4,5-tetrakisphosphate (R03433, EC 2.7.1.127). Catalysed by 1D-myo-inositol-triphosphate 3-kinase: 107374676, itpkb (107378003), itpkcb (107380261), itpka (107392282).
- 1D-myo-Inositol 1,3,4,5-tetrakisphosphate => 1D-myo-Inositol 1,3,4-trisphosphate. 1D-myo-Inositol 1,3,4,5-tetrakisphosphate + H2O <=> 1D-myo-Inositol 1,3,4-trisphosphate + Orthophosphate (R03430, EC 3.1.3.56). Catalysed by inositol polyphosphate 5-phosphatase INPP5A: inpp5a, inpp5l.
- 1D-myo-Inositol 1,3,4-trisphosphate => D-myo-Inositol 3,4-bisphosphate. 1D-myo-Inositol 1,4-bisphosphate + H2O <=> myo-Inositol 4-phosphate + Orthophosphate (R03393, EC 3.1.3.57). Catalysed by inositol polyphosphate 1-phosphatase: inpp1.
- 1D-myo-Inositol 1,3,4-trisphosphate => 1D-myo-Inositol 1,3,4,6-tetrakisphosphate. ATP + 1D-myo-Inositol 1,3,4-trisphosphate <=> ADP + 1D-myo-Inositol 1,3,4,6-tetrakisphosphate (R03429, EC 2.7.1.159). Catalysed by inositol-1,3,4-trisphosphate 5/6-kinase / inositol-tetrakisphosphate 1-kinase: itpk1b (107392041).
- 1D-myo-Inositol 1,3,4,6-tetrakisphosphate => 1D-myo-Inositol 1,3,4,5,6-pentakisphosphate. ATP + 1D-myo-Inositol 1,3,4,6-tetrakisphosphate <=> ADP + 1D-myo-Inositol 1,3,4,5,6-pentakisphosphate (R03478, EC 2.7.1.140). Catalysed by inositol-polyphosphate multikinase: ipmkb (107396954).
- 1D-myo-Inositol 1,3,4,5,6-pentakisphosphate => Phytic acid. Phytic acid + ADP <=> 1D-myo-Inositol 1,3,4,5,6-pentakisphosphate + ATP (R05202, EC 2.7.1.158). Catalysed by inositol-pentakisphosphate 2-kinase: ippk (107384818).
- Phytic acid => 1-Diphosinositol pentakisphosphate. ATP + Phytic acid <=> ADP + 1-Diphosinositol pentakisphosphate (R05799, EC 2.7.4.24). Catalysed by inositol-hexakisphosphate/diphosphoinositol-pentakisphosphate 1-kinase: 107380822, ppip5k1a (107382027).
- 1-Diphosinositol pentakisphosphate => 1D-myo-Inositol 1,5-bis(diphosphate) 2,3,4,6-tetrakisphosphate. ATP + 1-Diphosinositol pentakisphosphate <=> ADP + 1D-myo-Inositol 1,5-bis(diphosphate) 2,3,4,6-tetrakisphosphate (R10548, EC 2.7.4.21). Catalysed by inositol-hexakisphosphate 5-kinase: 107384932, ip6k1 (107385084), ip6k2b (107385721).
- Phytic acid => 5-PP-InsP5. ATP + Phytic acid <=> ADP + 5-PP-InsP5 (R09087, EC 2.7.4.21). Catalysed by inositol-hexakisphosphate 5-kinase: 107384932, ip6k1, ip6k2b.
- 5-PP-InsP5 => 1D-myo-Inositol 1,5-bis(diphosphate) 2,3,4,6-tetrakisphosphate. ATP + 5-PP-InsP5 <=> ADP + 1D-myo-Inositol 1,5-bis(diphosphate) 2,3,4,6-tetrakisphosphate (R08964, EC 2.7.4.24). Catalysed by inositol-hexakisphosphate/diphosphoinositol-pentakisphosphate 1-kinase: 107380822, ppip5k1a.
- 1D-myo-Inositol 1,3,4-trisphosphate => D-myo-Inositol 1,3-bisphosphate. 1D-myo-Inositol 1,3,4-trisphosphate + H2O <=> D-myo-Inositol 1,3-bisphosphate + Orthophosphate (R10950, EC 3.1.3.66). Catalysed by inositol polyphosphate-4-phosphatase: inpp4ab (107377187), inpp4b (107389437), inpp4aa (107389790).
- D-myo-Inositol 1,3-bisphosphate => Inositol 1-phosphate. D-myo-Inositol 1,3-bisphosphate + H2O <=> Inositol 1-phosphate + Orthophosphate (R03330, EC 3.1.3.64). Catalysed by myotubularin: mtm1 (107384498).
- 1D-myo-Inositol 1,3,4,5-tetrakisphosphate => 1D-myo-Inositol 1,3,4,5,6-pentakisphosphate. ATP + 1D-myo-Inositol 1,3,4,5-tetrakisphosphate <=> ADP + 1D-myo-Inositol 1,3,4,5,6-pentakisphosphate (R10953, EC 2.7.1.151). Catalysed by inositol-polyphosphate multikinase: ipmkb.
- D-myo-Inositol 1,4,5-trisphosphate => 1D-myo-Inositol 1,4,5,6-tetrakisphosphate. ATP + D-myo-Inositol 1,4,5-trisphosphate <=> ADP + 1D-myo-Inositol 1,4,5,6-tetrakisphosphate (R05800, EC 2.7.1.151). Catalysed by inositol-polyphosphate multikinase: ipmkb.
- 1D-myo-Inositol 1,4,5,6-tetrakisphosphate => 1D-myo-Inositol 1,3,4,5,6-pentakisphosphate. ATP + 1D-myo-Inositol 1,4,5,6-tetrakisphosphate <=> ADP + 1D-myo-Inositol 1,3,4,5,6-pentakisphosphate (R05801, EC 2.7.1.151). Catalysed by inositol-polyphosphate multikinase: ipmkb.
- 1-Phosphatidyl-D-myo-inositol 4,5-bisphosphate => 1-Phosphatidyl-1D-myo-inositol 4-phosphate. 1-Phosphatidyl-D-myo-inositol 4,5-bisphosphate + H2O <=> 1-Phosphatidyl-1D-myo-inositol 4-phosphate + Orthophosphate (R04404, EC 3.1.3.36). Catalysed by inositol polyphosphate 5-phosphatase INPP5B/F: ocrl (107377925), inpp5b (107379367); inositol polyphosphate 5-phosphatase INPP5E: inpp5e (107386282); synaptojanin: synj1 (107386947).
- 1-Phosphatidyl-1D-myo-inositol 4-phosphate => 1-Phosphatidyl-1D-myo-inositol 3,4-bisphosphate. ATP + 1-Phosphatidyl-1D-myo-inositol 4-phosphate <=> ADP + 1-Phosphatidyl-1D-myo-inositol 3,4-bisphosphate (R05795, EC 2.7.1.154). Catalysed by phosphatidylinositol-4-phosphate 3-kinase: pik3c2b (107384865), pik3c2a (107388363), pik3c2g (107388607); phosphoinositide-3-kinase regulatory subunit alpha/beta/delta: 107374040, pik3r1 (107374862), 107384414, 107386134, 107392821.
- 1-Phosphatidyl-1D-myo-inositol 3,4-bisphosphate => 1-Phosphatidyl-1D-myo-inositol 3-phosphate. D-myo-Inositol 3,4-bisphosphate + H2O <=> 1D-myo-Inositol 3-phosphate + Orthophosphate (R04372, EC 3.1.3.66). Catalysed by inositol polyphosphate-4-phosphatase: inpp4ab, inpp4b, inpp4aa.
- 1-Phosphatidyl-1D-myo-inositol 3-phosphate => 1-Phosphatidyl-D-myo-inositol. 1-Phosphatidyl-1D-myo-inositol 3-phosphate + H2O <=> 1-Phosphatidyl-D-myo-inositol + Orthophosphate (R03363, EC 3.1.3.64, 3.1.3.67). Catalysed by myotubularin: mtm1; phosphatidylinositol-3,4,5-trisphosphate 3-phosphatase and dual-specificity protein phosphatase PTEN: 107376033, ptenb (107387492).
- 1-Phosphatidyl-D-myo-inositol => 1-Phosphatidyl-1D-myo-inositol 3-phosphate. ATP + 1-Phosphatidyl-D-myo-inositol <=> ADP + 1-Phosphatidyl-1D-myo-inositol 3-phosphate (R03362, EC 2.7.1.137, 2.7.1.154). Catalysed by phosphatidylinositol 3-kinase: pik3c3 (107377258); phosphatidylinositol-4-phosphate 3-kinase: pik3c2b, pik3c2a, pik3c2g; phosphoinositide-3-kinase regulatory subunit alpha/beta/delta: 107374040, pik3r1, 107384414, 107386134, 107392821.
- 1-Phosphatidyl-1D-myo-inositol 3-phosphate => 1-Phosphatidyl-1D-myo-inositol 3,5-bisphosphate. ATP + 1-Phosphatidyl-1D-myo-inositol 3-phosphate <=> ADP + 1-Phosphatidyl-1D-myo-inositol 3,5-bisphosphate (R05802, EC 2.7.1.150). Catalysed by 1-phosphatidylinositol-3-phosphate 5-kinase: pikfyve (107389520).
- 1-Phosphatidyl-1D-myo-inositol 3,5-bisphosphate => 1-Phosphatidyl-1D-myo-inositol 5-phosphate. 1-Phosphatidyl-1D-myo-inositol 3,5-bisphosphate + H2O <=> 1-Phosphatidyl-1D-myo-inositol 5-phosphate + Orthophosphate (R10928, EC 3.1.3.95). Catalysed by myotubularin: mtm1; myotubularin-related protein 1/2: mtmr1a (107384499), mtmr2 (107386532); myotubularin-related protein 3/4: mtmr4 (107387044), mtmr3 (107393503); myotubularin-related protein 6/7/8: mtmr7a (107376614), mtmr6 (107383003), mtmr7b (107394369); myotubularin-related protein 14: mtmr14 (107395059).
- 1-Phosphatidyl-1D-myo-inositol 5-phosphate => 1-Phosphatidyl-D-myo-inositol 4,5-bisphosphate. ATP + 1-Phosphatidyl-1D-myo-inositol 5-phosphate <=> ADP + 1-Phosphatidyl-D-myo-inositol 4,5-bisphosphate (R05803, EC 2.7.1.149). Catalysed by 1-phosphatidylinositol-5-phosphate 4-kinase: pip4k2aa (107382976), 107385647, pip4k2c (107390375), pip4k2b (107396434).
- 1-Phosphatidyl-D-myo-inositol 4,5-bisphosphate => Phosphatidylinositol-3,4,5-trisphosphate. ATP + 1-Phosphatidyl-D-myo-inositol 4,5-bisphosphate <=> ADP + Phosphatidylinositol-3,4,5-trisphosphate (R04545, EC 2.7.1.153). Catalysed by phosphatidylinositol-4,5-bisphosphate 3-kinase catalytic subunit alpha/beta/delta: zgc:158659 (107372394), 107384477, pik3cb (107388064), pik3cd (107390759), pik3ca (107392966); phosphoinositide-3-kinase regulatory subunit alpha/beta/delta: 107374040, pik3r1, 107384414, 107386134, 107392821.
- Phosphatidylinositol-3,4,5-trisphosphate => 1-Phosphatidyl-D-myo-inositol 4,5-bisphosphate. Phosphatidylinositol-3,4,5-trisphosphate + H2O <=> 1-Phosphatidyl-D-myo-inositol 4,5-bisphosphate + Orthophosphate (R04513, EC 3.1.3.67). Catalysed by phosphatidylinositol-3,4,5-trisphosphate 3-phosphatase and dual-specificity protein phosphatase PTEN: 107376033, ptenb.
- 1-Phosphatidyl-D-myo-inositol 4,5-bisphosphate => 1-Phosphatidyl-1D-myo-inositol 5-phosphate. 1-Phosphatidyl-D-myo-inositol 4,5-bisphosphate + H2O <=> 1-Phosphatidyl-1D-myo-inositol 5-phosphate + Orthophosphate (R08981, EC 3.1.3.78). Catalysed by phosphatidylinositol-4,5-bisphosphate 4-phosphatase: 107376897, pip4p1a (107383456), pip4p2 (107394745).
- Phosphatidylinositol-3,4,5-trisphosphate => 1-Phosphatidyl-1D-myo-inositol 3,4-bisphosphate. Phosphatidylinositol-3,4,5-trisphosphate + H2O <=> 1-Phosphatidyl-1D-myo-inositol 3,4-bisphosphate + Orthophosphate (R09827, EC 3.1.3.36, 3.1.3.86). Catalysed by inositol polyphosphate 5-phosphatase INPP5B/F: ocrl, inpp5b; phosphatidylinositol-3,4,5-trisphosphate 5-phosphatase 1: inpp5d (107387410); phosphatidylinositol-3,4,5-trisphosphate 5-phosphatase 2: inppl1b (107378661), inppl1a (107380469); inositol polyphosphate 5-phosphatase INPP5E: inpp5e; synaptojanin: synj1.
- 1-Phosphatidyl-1D-myo-inositol 3,4-bisphosphate => 1-Phosphatidyl-1D-myo-inositol 4-phosphate. 1-Phosphatidyl-1D-myo-inositol 3,4-bisphosphate + H2O <=> 1-Phosphatidyl-1D-myo-inositol 4-phosphate + Orthophosphate (R06875, EC 3.1.3.64). Catalysed by myotubularin: mtm1.
- 1-Phosphatidyl-1D-myo-inositol 4-phosphate => 1,2-Diacyl-sn-glycerol + 1D-myo-Inositol 1,4-bisphosphate. 1-Phosphatidyl-1D-myo-inositol 4-phosphate + H2O <=> 1D-myo-Inositol 1,4-bisphosphate + 1,2-Diacyl-sn-glycerol (R10952, EC 3.1.4.11). Catalysed by phosphatidylinositol phospholipase C, gamma-1: plcg1, 107393039; phosphatidylinositol phospholipase C, delta: plcd3a, plcd1a, 107384265, plcd4a, plcd4b, plcd3b; phosphatidylinositol phospholipase C, beta: plcb1, plcb3, plcb4, plcb1l, plcb2; phosphatidylinositol phospholipase C, gamma-2: plcg2; phosphatidylinositol phospholipase C, epsilon: plce1.
- 1-Phosphatidyl-1D-myo-inositol 4-phosphate => 1-Phosphatidyl-D-myo-inositol. 1-Phosphatidyl-1D-myo-inositol 4-phosphate + H2O <=> 1-Phosphatidyl-D-myo-inositol + Orthophosphate (R11680, EC 3.1.3.-). Catalysed by phosphatidylinositol 4-phosphatase: inpp5f (107375381).
- 1-Phosphatidyl-D-myo-inositol => 1-Phosphatidyl-1D-myo-inositol 5-phosphate. ATP + 1-Phosphatidyl-D-myo-inositol <=> ADP + 1-Phosphatidyl-1D-myo-inositol 5-phosphate (R10951, EC 2.7.1.150). Catalysed by 1-phosphatidylinositol-3-phosphate 5-kinase: pikfyve.

Other genes on the map
- calm2a (107375532): calmodulin [K02183]
- calm3a (107380292): calmodulin [K02183]
- calml4a (107381759): calmodulin-like protein 4 isoform X1 [K02183]
- 107396020: calmodulin-like [K02183]
- calm1a (107396109): calmodulin [K02183]
- prkcab (107376518): protein kinase C alpha type-like isoform X1 [K02677; EC 2.7.11.13]
- prkcaa (107391584): protein kinase C alpha type [K02677; EC 2.7.11.13]
- 107384050: inositol 1,4,5-trisphosphate receptor type 1-like [K04958]
- itpr1b (107385796): inositol 1,4,5-trisphosphate receptor type 1 isoform X1 [K04958]
- itpr2 (107388954): inositol 1,4,5-trisphosphate receptor type 2 [K04959]
- itpr3 (107391515): inositol 1,4,5-trisphosphate receptor type 3 isoform X1 [K04960]
- bpnt2 (107384185): inositol monophosphatase 3 [K15759; EC 3.1.3.7]
- prkcbb (107376405): protein kinase C beta type isoform X1 [K19662; EC 2.7.11.13]
- 107388621: protein kinase C beta type-like isoform X1 [K19662; EC 2.7.11.13]
- prkcg (107379571): protein kinase C alpha type-like [K19663; EC 2.7.11.13]

The pathway described above: Phosphatidylinositol signaling system - Nothobranchius furzeri (turquoise killifish)
KEGG pathway nfu04070
Class: Environmental Information Processing > Signal transduction
